MapMan bin: Protein modification > lipidation > glycophosphatidylinositol (GPI) anchor addition
Species: Oryza sativa Japonica Group
Database: MapMan bin assignment (MapMan store resource 541)
Identifier: 18.3.4
Parent bin: Protein modification > lipidation
Child terms with annotated genes: Protein modification > lipidation > glycophosphatidylinositol (GPI) anchor addition > GPI pre-assembly (16); Protein modification > lipidation > glycophosphatidylinositol (GPI) anchor addition > GPI transamidase complex (6); Protein modification > lipidation > glycophosphatidylinositol (GPI) anchor addition > GPI remodeling (1)

Protein modification > lipidation > glycophosphatidylinositol (GPI) anchor addition > GPI pre-assembly (16):
LOC107277657, LOC4324190, LOC4329782, LOC4330019, LOC4331492, LOC4333686, LOC4337416, LOC4337911, LOC4348186, LOC4349445, LOC4352265, LOC4352700, LOC9268920, LOC9269143, LOC_Os01g07212, LOC_Os02g02110

Protein modification > lipidation > glycophosphatidylinositol (GPI) anchor addition > GPI transamidase complex (6):
LOC4324979 LOC9271607 LOC_Os01g64990 LOC4324399 LOC4328747 LOC4330366

Protein modification > lipidation > glycophosphatidylinositol (GPI) anchor addition > GPI remodeling (1):
- LOC4333043 (uncharacterized protein C630.12)
